Organism: Eucalyptus grandis
Source: MapMan bin assignment (MapMan 3, Phytozome 201)

Genes assigned to this bin (6):
LOC104444486, LOC104435370, LOC104456154, LOC104454063, LOC104451912, EUGRSUZ_K01460

MapMan bin: protein > synthesis > ribosome biogenesis > Pre-rRNA processing and modifications > misc
Identifier: 29.2.2.3.99
Parent bin: protein > synthesis > ribosome biogenesis > Pre-rRNA processing and modifications
